Fatty acid activation in Clostridium chromiireducens DSM 23318
Subsystem of EMBL GEMs Clostridium chromiireducens DSM 23318, a genome-scale metabolic model of Clostridium chromiireducens DSM 23318. It holds 3 reactions and 1 gene.
The model file names no subsystems; reactions are grouped by the subsystem or pathway that their identifiers have in BiGG, VMH, KEGG or MetaCyc, so a group may be only a fragment of its pathway.

1. Fatty acid  CoA ligase  hexadecanoate (FACOAL160), EC 6.2.1.3
   ATP + Coenzyme A + Hexadecanoate (n-C16:0) → AMP + Palmitoyl-CoA (n-C16:0CoA) + Diphosphate  (cytosol)
   Genes: WP_079441895.1

2. Fatty acid  CoA ligase  hexadecenoate (FACOAL161)
   ATP + Coenzyme A + Hexadecenoate (n-C16:1) → AMP + Hexadecenoyl-CoA (n-C16:1CoA) + Diphosphate  (cytosol)
   Genes: WP_079441895.1

3. Fatty acid  CoA ligase  octadecenoate (FACOAL181)
   ATP + Coenzyme A + Octadecenoate (n-C18:1) → AMP + Octadecenoyl-CoA (n-C18:1CoA) + Diphosphate  (cytosol)
   Genes: WP_079441895.1